Lipopolysaccharide biosynthesis in Parvularcula bermudensis HTCC2503

Class: Bacterial outer membrane biogenesis. Proteins placed by automatic annotation (unreviewed entries).

Member: 3-deoxy-8-phosphooctulonate synthase (EC 2.5.1.55). Genes: kdsA (PB2503_09234, E0TD77)
  D-arabinose 5-phosphate + phosphoenolpyruvate + H2O = 3-deoxy-alpha-D-manno-2-octulosonate-8-phosphate + phosphate [RHEA:14053]
